A KEGG organism pathway
Organism: Aurantiacibacter gangjinensis (Prokaryotes > Bacteria > Alphaproteobacteria > Aurantiacibacter)
Genes are placed on KEGG's reference pathway by orthology. The organism may not use every step.

Genes
BMF35_a0647: Long-chain-fatty-acid--CoA ligase [K01897; EC 6.2.1.3]
BMF35_a1594: O-succinylbenzoic acid--CoA ligase [K01897; EC 6.2.1.3]
BMF35_a1419: NADH pyrophosphatase [K03426; EC 3.6.1.22]
BMF35_a0916: Isocitrate dehydrogenase [NADP] [K00031; EC 1.1.1.42]
BMF35_a1586: Isocitrate dehydrogenase [NADP] [K00031; EC 1.1.1.42]
BMF35_a1260: Hydroxymethylglutaryl-CoA lyase [K01640; EC 4.1.3.4]
BMF35_a0818: Superoxide dismutase [Cu-Zn] precursor [K04565; EC 1.15.1.1]
BMF35_b0085: Superoxide dismutase [K04564; EC 1.15.1.1]

The pathway described above: Peroxisome - Aurantiacibacter gangjinensis
KEGG pathway egn04146
Class: Cellular Processes > Transport and catabolism
